External stimuli response > pathogen > defense mechanisms > WRKY33-dependent plant immunity > transcription factor (WRKY33)
Elaeis guineensis, MapMan bin assignment (PLAZA 5.0)

Identifier: 26.9.3.3.1
Parent bin: External stimuli response > pathogen > defense mechanisms > WRKY33-dependent plant immunity

Genes assigned to this bin (4):
p5.00_sc00003_p0262, p5.00_sc00007_p0050, p5.00_sc00015_p0011, p5.00_sc00033_p0094
